One subsystem of EMBL GEMs Amphiplicatus metriothermophilus CGMCC 1 12710, a genome-scale metabolic model of Amphiplicatus metriothermophilus CGMCC 1 12710: 6 reactions and 1 gene.
The model file names no subsystems; reactions are grouped by the subsystem or pathway that their identifiers have in BiGG, VMH, KEGG or MetaCyc, so a group may be only a fragment of its pathway.

1. 4 hydroxyphenylacetate 3 monooxygenase FADH2, EC 1.14.14.9
   FADH2 + O2 + 4-Hydroxyphenylacetate → FAD + H2O + 3-4-Dihydroxyphenylacetate  (cytosol)

2. 3 4 dihydroxyphenylacetate 2 3 dioxygenase, EC 1.13.11.15
   O2 + 3-4-Dihydroxyphenylacetate → H+ + 2-Hydroxy-5-carboxymethylmuconate-Semialdehyde  (cytosol)

3. 5 carboxymethyl 2 hydroxymuconate delta isomerase, EC 5.3.3.10
   5-Carboxymethyl-2-hydroxymuconate → 5-Carboxy-2-oxohept-3-enedioate  (cytosol)

4. 5 carboxy 2 oxohept 3 enedioate decarboxylation
   H+ + 5-Carboxy-2-oxohept-3-enedioate → CO2 + 2-Hydroxyhepta-2-4-dienedioate  (cytosol)
   Genes: WP_089412580.1

5. 2hh24dd hydratase
   H2O + 2-Hydroxyhepta-2-4-dienedioate → 4-Hydroxy-2-ketopimelate  (cytosol)

6. 4h2kpi Lyase, EC 4.1.2.52
   4-Hydroxy-2-ketopimelate → Pyruvate + Succinic semialdehyde  (cytosol)

Subsystem: 4 hydroxyphenylacetate catabolism